Organism: Pelagirhabdus alkalitolerans. Proteins placed by automatic annotation (unreviewed entries).

Sub-pathway: formate from pyruvate
Step 1 of 1: formate C-acetyltransferase (EC 2.3.1.54). Genes: SAMN05421734_10581 (A0A1G6JLI3)
  formate + acetyl-CoA = pyruvate + CoA [RHEA:11844]

Pathway: pyruvate fermentation (fermentation) in Pelagirhabdus alkalitolerans.
